A KEGG organism pathway
Organism: Phocaeicola vulgatus (Prokaryotes > Bacteria > Bacteroidota > Phocaeicola)
Genes are placed on KEGG's reference pathway by orthology. The organism may not use every step.

## Reaction sequence 1
Step 1: Octanoyl-[acp] => [Lipoyl-carrier protein E2]-N6-octanoyl-L-lysine. Octanoyl-[acp] + Lipoyl-carrier protein E2 <=> [Lipoyl-carrier protein E2]-N6-octanoyl-L-lysine + Acyl-carrier protein (R12427, EC 2.3.1.181). Catalysed by lipoyl(octanoyl) transferase: BVU_3026.
Step 2: [Lipoyl-carrier protein E2]-N6-octanoyl-L-lysine => Enzyme N6-(dihydrolipoyl)lysine. [Lipoyl-carrier protein E2]-N6-octanoyl-L-lysine + [Fe-S] cluster scaffold protein carrying a [4Fe-4S]2+ cluster + 2 S-Adenosyl-L-methionine + 2 Reduced [2Fe-2S] ferredoxin + 8 H+ <=> Enzyme N6-(dihydrolipoyl)lysine + [Fe-S] cluster scaffold protein + 2 Hydrogen sulfide + 4 Fe2+ + 2 L-Methionine + 2 5'-Deoxyadenosine + 2 Oxidized [2Fe-2S] ferredoxin (R12423, EC 2.8.1.8). Catalysed by lipoyl synthase: BVU_1990.
Step 3: From the substrate of step 1: Octanoyl-[acp] => [Glycine cleavage system H]-N6-octanoyl-L-lysine. Octanoyl-[acp] + Glycine cleavage system H <=> [Glycine cleavage system H]-N6-octanoyl-L-lysine + Acyl-carrier protein (R12428, EC 2.3.1.181). Catalysed by lipoyl(octanoyl) transferase: BVU_3026.
Step 4: [Glycine cleavage system H]-N6-octanoyl-L-lysine => Dihydrolipoylprotein. [Glycine cleavage system H]-N6-octanoyl-L-lysine + [Fe-S] cluster scaffold protein carrying a [4Fe-4S]2+ cluster + 2 S-Adenosyl-L-methionine + 2 Reduced [2Fe-2S] ferredoxin + 8 H+ <=> Dihydrolipoylprotein + [Fe-S] cluster scaffold protein + 2 Hydrogen sulfide + 4 Fe2+ + 2 L-Methionine + 2 5'-Deoxyadenosine + 2 Oxidized [2Fe-2S] ferredoxin (R12424, EC 2.8.1.8). Catalysed by lipoyl synthase: BVU_1990.

## Reaction sequence 2
Step 1: Glycine + Lipoylprotein <=> [Protein]-S8-aminomethyldihydrolipoyllysine + CO2 (R03425, EC 1.4.4.2). Catalysed by glycine cleavage system P protein (glycine dehydrogenase): BVU_3019.
Step 2: [Protein]-S8-aminomethyldihydrolipoyllysine + Tetrahydrofolate <=> Dihydrolipoylprotein + 5,10-Methylenetetrahydrofolate + Ammonia (R04125, EC 2.1.2.10). Catalysed by glycine cleavage system T protein (aminomethyltransferase): BVU_3828.
Step 3: Dihydrolipoylprotein <=> Lipoylprotein. Dihydrolipoylprotein + NAD+ <=> Lipoylprotein + NADH + H+ (R03815, EC 1.8.1.4). Catalysed by dihydrolipoyl dehydrogenase: BVU_1109.
Step 4: From the substrate of step 2: Glycine + Tetrahydrofolate => Ammonia + 5,10-Methylenetetrahydrofolate. Glycine + Tetrahydrofolate + NAD+ <=> 5,10-Methylenetetrahydrofolate + Ammonia + CO2 + NADH + H+ (R01221, EC 1.4.1.27). Catalysed by glycine cleavage system P protein (glycine dehydrogenase): BVU_3019; dihydrolipoyl dehydrogenase: BVU_1109; glycine cleavage system T protein (aminomethyltransferase): BVU_3828; glycine cleavage system H protein: BVU_1417.

## Further reactions
Enzyme N6-(dihydrolipoyl)lysine <=> Enzyme N6-(lipoyl)lysine. Enzyme N6-(dihydrolipoyl)lysine + NAD+ <=> Enzyme N6-(lipoyl)lysine + NADH + H+ (R07618, EC 1.8.1.4). Catalysed by dihydrolipoyl dehydrogenase: BVU_1109.

This pathway is Lipoic acid metabolism - Phocaeicola vulgatus.
KEGG pathway bvu00785
Class: Metabolism > Metabolism of cofactors and vitamins

## Modules complete in this genome
Glycine cleavage system (M00621)
Pyruvate oxidation, pyruvate => acetyl-CoA (M00307)
Lipoic acid biosynthesis, plants and bacteria, octanoyl-ACP => dihydrolipoyl-E2/H (M00881)
